MapMan bin: Cell wall organisation > lignin > monolignol biosynthesis > Cyt-P450 hydroxylase electron supply > NADPH:cytochrome P450 reductase (CPR)
Species: Salvia bowleyana
Database: MapMan bin assignment (PLAZA 5.0)
Identifier: 21.6.1.10.1
Parent bin: Cell wall organisation > lignin > monolignol biosynthesis > Cyt-P450 hydroxylase electron supply

Genes assigned to this bin (2):
- SalBow1G6327
- SalBow6G4447
